MapMan bin: Phytohormone action > brassinosteroid > perception and signal transduction > protein phosphatase (BSU/BSL)
Species: Vanilla planifolia
Database: MapMan bin assignment (PLAZA 5.0)
Identifier: 11.3.2.2
Parent bin: Phytohormone action > brassinosteroid > perception and signal transduction

Genes assigned to this bin (4):
- HPP92_016869
- HPP92_016879
- HPP92_017698
- HPP92_017735
